L-citrulline biosynthesis

Organism: Rosa chinensis
Source: RchinensisCyc enzyme list, placed on PMN pathways by enzyme name (computationally predicted pathway/genome database)

Reactions in order:
1. L-glutamine + H2O => L-glutamate + ammonia + H+ (EC 3.5.1.38, 3.5.1.2; GLUTAMIN-RXN)
   enzyme: glutaminase, encoded by RcHm_v2.0_Chr5g0059641
2. L-glutamate + ATP => γ-L-glutamyl 5-phosphate + ADP (EC 2.7.2.11; GLUTKIN-RXN)
   enzyme: glutamate 5-kinase, encoded by RcHm_v2.0_Chr3g0465091, RcHm_v2.0_Chr1g0352531, RcHm_v2.0_Chr1g0368541, RcHm_v2.0_Chr1g0368551, RcHm_v2.0_Chr1g0368561, RcHm_v2.0_Chr1g0368571, RcHm_v2.0_Chr1g0368581
3. γ-L-glutamyl 5-phosphate + NADPH + H+ => L-glutamate 5-semialdehyde + phosphate + NADP+ (EC 1.2.1.41; GLUTSEMIALDEHYDROG-RXN)
   enzyme: glutamate-5-semialdehyde dehydrogenase, encoded by RcHm_v2.0_Chr3g0465091, RcHm_v2.0_Chr1g0352531, RcHm_v2.0_Chr1g0368541, RcHm_v2.0_Chr1g0368551, RcHm_v2.0_Chr1g0368561, RcHm_v2.0_Chr1g0368571, RcHm_v2.0_Chr1g0368581
4. an electron-transfer quinone + L-proline [in] => an electron-transfer quinol + H+ [in] + (S)-1-pyrroline-5-carboxylate [in] (EC 1.5.5.2; RXN-14903; location: inner membrane (sensu Gram-negative Bacteria))
   enzyme: proline dehydrogenase, encoded by RcHm_v2.0_Chr2g0163921
5. H+ + H2O + (S)-1-pyrroline-5-carboxylate <=> L-glutamate 5-semialdehyde (SPONTPRO-RXN; spontaneous)
6. L-glutamate + L-glutamate 5-semialdehyde => L-ornithine + 2-oxoglutarate (EC 2.6.1.13; ORNITHINE-GLU-AMINOTRANSFERASE-RXN)
   enzyme: ornithine aminotransferase, encoded by RcHm_v2.0_Chr5g0014471, RcHm_v2.0_Chr2g0108711
   follows step 3
7. H2O + L-arginine => urea + L-ornithine (EC 3.5.3.1; ARGINASE-RXN)
   enzyme: arginase, encoded by RcHm_v2.0_Chr1g0349751, RcHm_v2.0_Chr1g0349761, RcHm_v2.0_Chr1g0349771
8. L-ornithine + carbamoyl phosphate <=> H+ + L-citrulline + phosphate (EC 2.1.3.3; ORNCARBAMTRANSFER-RXN)
   enzyme: ornithine carbamoyltransferase, encoded by RcHm_v2.0_Chr6g0301371
   follows step 6

Genes (15): RcHm_v2.0_Chr5g0059641, RcHm_v2.0_Chr3g0465091, RcHm_v2.0_Chr1g0352531, RcHm_v2.0_Chr1g0368541, RcHm_v2.0_Chr1g0368551, RcHm_v2.0_Chr1g0368561, RcHm_v2.0_Chr1g0368571, RcHm_v2.0_Chr1g0368581, RcHm_v2.0_Chr2g0163921, RcHm_v2.0_Chr5g0014471, RcHm_v2.0_Chr2g0108711, RcHm_v2.0_Chr1g0349751, RcHm_v2.0_Chr1g0349761, RcHm_v2.0_Chr1g0349771, RcHm_v2.0_Chr6g0301371

Identifier: CITRULBIO-PWY
Pathway class: L-citrulline Biosynthesis
Linked pathways: L-proline -> L-proline biosynthesis I; L-glutamine -> L-glutamine biosynthesis I
Evidence in the reference record: computational

Summary (from the reference record of this pathway):
General Information: L-citrulline is a non-standard amino acid that is not normally incorporated into proteins during protein synthesis. The name citrulline was coined in 1930 from Citrullus lanatus var lanatus, the Latin name of the watermelon, from which it was first isolated. Citrulline might be an import metabolite involved in the shuttling of nitrogen between the mitochondrion and chloroplast. The existence of an ornithine-citrulline shuttle has been speculated. This shuttle would allow the safe transport of the toxic metabolite ammonia in the form of amino acids. The ornithine-citrulline shuttle also provides a means for the transport of carbon dioxide from mitochondria to plastids [PMID 16143558]. L-ornithine is an important precursor in the biosynthesis of polyamines. Note on the pathway's relevance in Arabidopsis: To the best of our knowledge, the pathway presented here has not been confirmed although all the steps of which it is composed have enzymes associated to them (experimentally demonstrated or not). For this reason, we have kept this pathway in the database until further evidence proves or disprove its existence. In plants, the conversion of L-glutamate to L-glutamate-5-semialdehyde is catalyzed by a bifunctional enzyme, δ1-pyrroline-5-carboxylate synthetase, that has both γ-glutamyl kinase and γ-glutamyl phosphate reductase activities [PMID 9223347].
